One subsystem of EMBL GEMs Oceanobacter kriegii DSM 6294, a genome-scale metabolic model of Oceanobacter kriegii DSM 6294: 13 reactions and 18 genes.
The model file names no subsystems; reactions are grouped by the subsystem or pathway that their identifiers have in BiGG, VMH, KEGG or MetaCyc, so a group may be only a fragment of its pathway.

1. Oxoglutarate dehydrogenase (dihydrolipoamide S-succinyltransferase), EC 2.3.1.61
   CoA + S Succinyldihydrolipoamide => Succinyl-CoA + Dihydrolipoamide  (cytosol)
   Genes: WP_028292549.1

2. Succinyl-CoA synthetase (ADP-forming), EC 6.2.1.5
   ATP + CoA + Succinate <=> ADP + Phosphate + Succinyl-CoA  (cytosol)
   Genes: WP_028292546.1 and WP_028292547.1

3. Fumarase, EC 4.2.1.2
   Fumarate + H2O <=> L-Malate  (cytosol)
   Genes: WP_028293584.1 or WP_028294950.1

4. Malate dehydrogenase, EC 1.1.1.37
   L-Malate + NAD+ <=> H+ + NADH + Oxaloacetate  (cytosol)
   Genes: WP_028292963.1 or WP_084644830.1

5. Citrate synthase, EC 2.3.3.3
   Acetyl-CoA + H2O + Oxaloacetate => Citrate + CoA + H+  (cytosol)
   Genes: WP_028292555.1

6. Aconitase, EC 4.2.1.3
   Citrate <=> Isocitrate  (cytosol)
   Genes: WP_028293898.1 or WP_028294439.1

7. Aconitase (half-reaction B, Isocitrate hydro-lyase), EC 4.2.1.3
   Cis-Aconitate + H2O <=> Isocitrate  (cytosol)
   Genes: WP_028293898.1

8. Isocitrate dehydrogenase (NADP), EC 1.1.1.42
   Isocitrate + NADP+ <=> 2-Oxoglutarate + CO2 + NADPH  (cytosol)
   Genes: WP_028292803.1

9. 2-Oxogluterate dehydrogenase, EC 2.3.1.61
   2-Oxoglutarate + CoA + NAD+ => CO2 + NADH + Succinyl-CoA  (cytosol)
   Genes: WP_028292548.1 and WP_028292549.1 and WP_028292550.1

10. Aconitase (half-reaction A, Citrate hydro-lyase), EC 4.2.1.3
   Citrate <=> Cis-Aconitate + H2O  (cytosol)
   Genes: WP_028293898.1

11. Malate dehydrogenase (ubiquinone 8 as acceptor)
   L-Malate + Ubiquinone-8 => Oxaloacetate + Ubiquinol-8  (cytosol)
   Genes: WP_084645196.1

12. Malate dehydrogenase (menaquinone 8 as acceptor)
   L-Malate + Menaquinone 8 => Menaquinol 8 + Oxaloacetate  (cytosol)
   Genes: WP_084645196.1

13. Succinate dehydrogenase, EC 1.3.5.1
   FADH2 + Fumarate => FAD + Succinate  (cytosol)
   Genes: WP_028292551.1 and WP_028292552.1 and WP_028292553.1 and WP_084644848.1

Subsystem: Citric Acid Cycle